Organism: Miscanthus lutarioriparius. Proteins placed by automatic annotation (unreviewed entries).

Sub-pathway: AMP from adenine
Step 1 of 1: adenine phosphoribosyltransferase (EC 2.4.2.7). Genes: NCGR_LOCUS28654 (A0A811PEU8), NCGR_LOCUS34119 (A0A811PWQ7), NCGR_LOCUS50518 (A0A811RB22), NCGR_LOCUS52863 (A0A811RGU9)
  AMP + diphosphate = 5-phospho-alpha-D-ribose 1-diphosphate + adenine [RHEA:16609]

Sub-pathway: AMP from adenosine
Step 1 of 1: adenosine kinase (EC 2.7.1.20). Genes: NCGR_LOCUS28592 (A0A811P9W7), NCGR_LOCUS28595 (A0A811PP50), NCGR_LOCUS34025 (A0A811PZ89), NCGR_LOCUS46353 (A0A811QUV0)
  adenosine + ATP = AMP + ADP + H(+) [RHEA:20824]

Pathway: AMP biosynthesis via salvage pathway (purine metabolism) in Miscanthus lutarioriparius.
